# Pyrimidine metabolism - Salvelinus sp. IW2-2015 (Arctic char)
KEGG pathway salp00240
Organism: Salvelinus sp. IW2-2015 (Arctic char) (Eukaryotes > Animals > Fishes > other Teleostei)
Genes are placed on KEGG's reference pathway by orthology. The organism may not use every step.
Class: Metabolism > Nucleotide metabolism

Pyrimidine degradation, uracil => beta-alanine, thymine => 3-aminoisobutanoate (module M00046, complete in this genome)
1. Uracil <=> 5,6-Dihydrouracil. 5,6-Dihydrouracil + NADP+ <=> Uracil + NADPH + H+ (R00978, EC 1.3.1.2). Catalysed by dihydropyrimidine dehydrogenase (NADP+): dpyda.1 (111973028), dpydb (111956525).
2. 5,6-Dihydrouracil <=> 3-Ureidopropionate. 5,6-Dihydrouracil + H2O <=> 3-Ureidopropionate (R02269, EC 3.5.2.2). Catalysed by dihydropyrimidinase: dpys (111964948).
3. 3-Ureidopropionate => beta-Alanine. 3-Ureidopropionate + H2O <=> beta-Alanine + CO2 + Ammonia (R00905, EC 3.5.1.6). Catalysed by beta-ureidopropionase: upb1 (111957763).
4. New starting compound: Thymine <=> (R)-5,6-Dihydrothymine. (R)-5,6-Dihydrothymine + NADP+ <=> Thymine + NADPH + H+ (R01415, EC 1.3.1.2). Catalysed by dihydropyrimidine dehydrogenase (NADP+): dpyda.1, dpydb.
5. (R)-5,6-Dihydrothymine <=> (R)-3-Ureidoisobutyrate. (R)-5,6-Dihydrothymine + H2O <=> (R)-3-Ureidoisobutyrate (R03055, EC 3.5.2.2). Catalysed by dihydropyrimidinase: dpys.
6. (R)-3-Ureidoisobutyrate => (R)-3-Amino-2-methylpropanoate. (R)-3-Ureidoisobutyrate + H2O <=> (R)-3-Amino-2-methylpropanoate + CO2 + Ammonia (R04666, EC 3.5.1.6). Catalysed by beta-ureidopropionase: upb1.

Pyrimidine deoxyribonucleotide biosynthesis, UDP => dTTP (module M00938, complete in this genome)
1. UDP => dUDP. dUDP + Thioredoxin disulfide + H2O <=> Thioredoxin + UDP (R02018, EC 1.17.4.1). Catalysed by ribonucleoside-diphosphate reductase subunit M1: 111980701, 111950589; ribonucleoside-diphosphate reductase subunit M2: 111954357, rrm2 (111972586).
2. dUDP <=> dUTP. ATP + dUDP <=> ADP + dUTP (R02331, EC 2.7.4.6). Catalysed by nucleoside-diphosphate kinase: 111967826, 111980681, 111980449, nme6 (112072457), nme4 (111981539), nme3 (111981541), 111969701, 111978402, nme7 (112074174); adenylate/nucleoside-diphosphate kinase: ak9 (112069288).
3. dUTP => dUMP. dUTP + H2O <=> dUMP + Diphosphate (R02100, EC 3.6.1.23). Catalysed by dUTP diphosphatase: dut (112078471).
4. dUMP => dTMP. dUMP + 5,10-Methylenetetrahydrofolate <=> Dihydrofolate + dTMP (R02101, EC 2.1.1.45). Catalysed by thymidylate synthase: tyms (111953710).
5. dTMP => dTDP. ATP + dTMP <=> ADP + dTDP (R02094, EC 2.7.4.9). Catalysed by dTMP kinase: dtymk (112074897).
6. dTDP <=> dTTP. ATP + dTDP <=> ADP + dTTP (R02093, EC 2.7.4.6). Catalysed by nucleoside-diphosphate kinase: 111967826, 111980681, 111980449, nme6, nme4, nme3, 111969701, 111978402, nme7; adenylate/nucleoside-diphosphate kinase: ak9.

Pyrimidine ribonucleotide biosynthesis, UMP => UDP/UTP,CDP/CTP (module M00052, complete in this genome)
1. UMP <=> UDP. ATP + UMP <=> ADP + UDP (R00158, EC 2.7.4.14). Catalysed by UMP-CMP kinase: cmpk1 (111956583), 111979498, 111971837; UMP-CMP kinase 2, mitochondrial: cmpk2 (111968379).
2. UDP <=> UTP. ATP + UDP <=> ADP + UTP (R00156, EC 2.7.4.6). Catalysed by nucleoside-diphosphate kinase: 111967826, 111980681, 111980449, nme6, nme4, nme3, 111969701, 111978402, nme7; adenylate/nucleoside-diphosphate kinase: ak9.
3. UTP => CTP. ATP + UTP + Ammonia <=> ADP + Orthophosphate + CTP (R00571, EC 6.3.4.2). Catalysed by CTP synthase: 111955702, ctps1a (111955084), 111959010. Alternatively: ATP + UTP + L-Glutamine + H2O <=> ADP + Orthophosphate + CTP + L-Glutamate (R00573, EC 6.3.4.2). Catalysed by CTP synthase: 111955702, ctps1a, 111959010.
4. CTP <=> CDP. ATP + CDP <=> ADP + CTP (R00570, EC 2.7.4.6). Catalysed by nucleoside-diphosphate kinase: 111967826, 111980681, 111980449, nme6, nme4, nme3, 111969701, 111978402, nme7; adenylate/nucleoside-diphosphate kinase: ak9.

Deoxyribonucleotide biosynthesis, ADP/GDP/CDP/UDP => dATP/dGTP/dCTP/dUTP (module M00053, complete in this genome)
1. ADP => dADP. dADP + Thioredoxin disulfide + H2O <=> Thioredoxin + ADP (R02017, EC 1.17.4.1). Catalysed by ribonucleoside-diphosphate reductase subunit M1: 111980701, 111950589; ribonucleoside-diphosphate reductase subunit M2: 111954357, rrm2.
2. dADP => dATP. ATP + dADP <=> ADP + dATP (R01137, EC 2.7.4.6). Catalysed by nucleoside-diphosphate kinase: 111967826, 111980681, 111980449, nme6, nme4, nme3, 111969701, 111978402, nme7; adenylate/nucleoside-diphosphate kinase: ak9.
3. New starting compound: GDP => dGDP. dGDP + Thioredoxin disulfide + H2O <=> GDP + Thioredoxin (R02019, EC 1.17.4.1). Catalysed by ribonucleoside-diphosphate reductase subunit M1: 111980701, 111950589; ribonucleoside-diphosphate reductase subunit M2: 111954357, rrm2.
4. dGDP => dGTP. ATP + dGDP <=> ADP + dGTP (R01857, EC 2.7.4.6). Catalysed by nucleoside-diphosphate kinase: 111967826, 111980681, 111980449, nme6, nme4, nme3, 111969701, 111978402, nme7; adenylate/nucleoside-diphosphate kinase: ak9.
5. New starting compound: CDP => dCDP. dCDP + Thioredoxin disulfide + H2O <=> Thioredoxin + CDP (R02024, EC 1.17.4.1). Catalysed by ribonucleoside-diphosphate reductase subunit M1: 111980701, 111950589; ribonucleoside-diphosphate reductase subunit M2: 111954357, rrm2.
6. dCDP <=> dCTP. ATP + dCDP <=> ADP + dCTP (R02326, EC 2.7.4.6). Catalysed by nucleoside-diphosphate kinase: 111967826, 111980681, 111980449, nme6, nme4, nme3, 111969701, 111978402, nme7; adenylate/nucleoside-diphosphate kinase: ak9.
7. New starting compound: UDP => dUDP. Reaction R02018 (111980701, 111950589, 111954357, rrm2), as in step 1 of module M00938.
8. dUDP <=> dUTP. Reaction R02331 (111967826, 111980681, 111980449, nme6, nme4, nme3, 111969701, 111978402, nme7, ak9), as in step 2 of module M00938.

De novo pyrimidine biosynthesis, glutamine (+ PRPP) => UMP (module M00051, partly present)
1. L-Glutamine => Carbamoyl phosphate. 2 ATP + L-Glutamine + HCO3- + H2O <=> 2 ADP + Orthophosphate + L-Glutamate + Carbamoyl phosphate (R00575, EC 6.3.5.5). Catalysed by carbamoyl-phosphate synthase / aspartate carbamoyltransferase / dihydroorotase: cad (112068127), 111954105.
2. Carbamoyl phosphate => N-Carbamoyl-L-aspartate. Carbamoyl phosphate + L-Aspartate <=> Orthophosphate + N-Carbamoyl-L-aspartate (R01397, EC 2.1.3.2). Catalysed by carbamoyl-phosphate synthase / aspartate carbamoyltransferase / dihydroorotase: cad, 111954105.
3. N-Carbamoyl-L-aspartate <=> (S)-Dihydroorotate. (S)-Dihydroorotate + H2O <=> N-Carbamoyl-L-aspartate (R01993, EC 3.5.2.3). Catalysed by carbamoyl-phosphate synthase / aspartate carbamoyltransferase / dihydroorotase: cad, 111954105.
4. (S)-Dihydroorotate <=> Orotate. (S)-Dihydroorotate + Quinone <=> Orotate + Hydroquinone (R01868, EC 1.3.5.2). Catalysed by dihydroorotate dehydrogenase: 111974311, 112080891.
5. Orotate + 5-Phospho-alpha-D-ribose 1-diphosphate <=> Orotidine 5'-phosphate. Orotidine 5'-phosphate + Diphosphate <=> Orotate + 5-Phospho-alpha-D-ribose 1-diphosphate (R01870, EC 2.4.2.10). Catalysed by uridine monophosphate synthetase: 111974101, 111974340.
6. Orotidine 5'-phosphate => UMP. Orotidine 5'-phosphate <=> UMP + CO2 (R00965, EC 4.1.1.23). Catalysed by uridine monophosphate synthetase: 111974101, 111974340.

Further reactions
- UMP => Uridine. UMP + H2O <=> Uridine + Orthophosphate (R00963, EC 3.1.3.5). Catalysed by 5'-nucleotidase: 111964101, nt5c2l1 (111961521), 111954014, 112070697, nt5m (111978203), 111962181, 112071261, nt5c2a (111952058), 111957578, 112069084, 112069085; 5'-nucleotidase: 111954015, 111973410.
- Uridine => UMP. ATP + Uridine <=> ADP + UMP (R00964, EC 2.7.1.48). Catalysed by uridine kinase: si:ch211-243j20.2 (112068131), uck2b (112069548), 112080640, uckl1a (111966657), uck1 (111963787), 111971198, 111975769.
- Uracil <=> Pseudouridine 5'-phosphate. Uracil + D-Ribose 5-phosphate <=> Pseudouridine 5'-phosphate + H2O (R01055, EC 4.2.1.70). Catalysed by pseudouridylate synthase / pseudouridine kinase: zgc:136858 (111962771).
- Uridine => UMP. UTP + Uridine <=> UDP + UMP (R00967). Catalysed by uridine kinase: si:ch211-243j20.2, uck2b, 112080640, uckl1a, uck1, 111971198, 111975769.
- Uridine => UMP. GTP + Uridine <=> GDP + UMP (R00968, EC 2.7.1.48). Catalysed by uridine kinase: si:ch211-243j20.2, uck2b, 112080640, uckl1a, uck1, 111971198, 111975769.
- Uridine => UMP. ITP + Uridine <=> IDP + UMP (R00970). Catalysed by uridine kinase: si:ch211-243j20.2, uck2b, 112080640, uckl1a, uck1, 111971198, 111975769.
- Uridine <=> Uracil. Uridine + Orthophosphate <=> Uracil + alpha-D-Ribose 1-phosphate (R01876, EC 2.4.2.3). Catalysed by uridine phosphorylase: upp1 (112076053), 112078232, upp2 (111959534), 111974528.
- Uridine => UMP. dGTP + Uridine <=> dGDP + UMP (R01880). Catalysed by uridine kinase: si:ch211-243j20.2, uck2b, 112080640, uckl1a, uck1, 111971198, 111975769.
- Uridine => UMP. dTTP + Uridine <=> dTDP + UMP (R02097). Catalysed by uridine kinase: si:ch211-243j20.2, uck2b, 112080640, uckl1a, uck1, 111971198, 111975769.
- Uridine => UMP. dCTP + Uridine <=> dCDP + UMP (R02327). Catalysed by uridine kinase: si:ch211-243j20.2, uck2b, 112080640, uckl1a, uck1, 111971198, 111975769.
- Uridine => UMP. dUTP + Uridine <=> dUDP + UMP (R02332). Catalysed by uridine kinase: si:ch211-243j20.2, uck2b, 112080640, uckl1a, uck1, 111971198, 111975769.
- UDP => UMP. UDP + H2O <=> UMP + Orthophosphate (R00155, EC 3.6.1.5, 3.6.1.6). Catalysed by apyrase: 111964973, entpd8 (111970301), 111964004, entpd1 (112076342), 111959204; ectonucleoside triphosphate diphosphohydrolase 5/6: 111972739, 111963027, 112079760, 111951883, 112072024, 111968714, 111978275; ectonucleoside triphosphate diphosphohydrolase 4: 111957398, 111974196.
- dUMP => dUDP. ATP + dUMP <=> ADP + dUDP (R02098, EC 2.7.4.9). Catalysed by dTMP kinase: dtymk.
- dUMP => Deoxyuridine. dUMP + H2O <=> Deoxyuridine + Orthophosphate (R02102, EC 3.1.3.5, 3.1.3.89). Catalysed by 5'-nucleotidase: 111964101, nt5c2l1, 111954014, 112070697, nt5m, 111962181, 112071261, nt5c2a, 111957578, 112069084, 112069085; 5'-deoxynucleotidase: hddc2 (111972479); 5'-nucleotidase: 111954015, 111973410.
- Deoxyuridine => dUMP. ATP + Deoxyuridine <=> ADP + dUMP (R02099, EC 2.7.1.21). Catalysed by thymidine kinase: tk2 (111969561), 111975178, tk1 (112074527).
- Deoxyuridine <=> Uracil. Deoxyuridine + Orthophosphate <=> Uracil + 2-Deoxy-D-ribose 1-phosphate (R02484, EC 2.4.2.3). Catalysed by uridine phosphorylase: upp1, 112078232, upp2, 111974528.
- dTMP => Thymidine. dTMP + H2O <=> Thymidine + Orthophosphate (R01569, EC 3.1.3.5, 3.1.3.89). Catalysed by 5'-nucleotidase: 111964101, nt5c2l1, 111954014, 112070697, nt5m, 111962181, 112071261, nt5c2a, 111957578, 112069084, 112069085; 5'-deoxynucleotidase: hddc2; 5'-nucleotidase: 111954015, 111973410.
- Thymidine => dTMP. ATP + Thymidine <=> ADP + dTMP (R01567, EC 2.7.1.21). Catalysed by thymidine kinase: tk2, 111975178, tk1.
- dTDP => dTMP. dTDP + H2O <=> dTMP + Orthophosphate (R02092, EC 3.6.1.5). Catalysed by apyrase: 111964973, entpd8, 111964004, entpd1, 111959204.
- dTTP => dTDP. dTTP + H2O <=> dTDP + Orthophosphate (R02095, EC 3.6.1.5). Catalysed by apyrase: 111964973, entpd8, 111964004, entpd1, 111959204.
- dTTP => dTMP. dTTP + H2O <=> dTMP + Diphosphate (R11323, EC 3.6.1.9, 3.6.1.-). Catalysed by ectonucleotide pyrophosphatase/phosphodiesterase family member 1/3: 111973018, 111955485, enpp1 (111954417); putative bifunctional nucleoside triphosphate pyrophosphatase / methyltransferase: asmtl (111973323).
- UTP => UDP. UTP + H2O <=> UDP + Orthophosphate (R00159, EC 3.6.1.5). Catalysed by apyrase: 111964973, entpd8, 111964004, entpd1, 111959204.
- UTP => UMP. UTP + H2O <=> UMP + Diphosphate (R00662, EC 3.6.1.9, 3.6.1.-). Catalysed by ectonucleotide pyrophosphatase/phosphodiesterase family member 1/3: 111973018, 111955485, enpp1; putative bifunctional nucleoside triphosphate pyrophosphatase / methyltransferase: asmtl.
- CTP => CMP. CTP + H2O <=> CMP + Diphosphate (R00515, EC 3.6.1.9, 3.6.1.-). Catalysed by ectonucleotide pyrophosphatase/phosphodiesterase family member 1/3: 111973018, 111955485, enpp1; putative bifunctional nucleoside triphosphate pyrophosphatase / methyltransferase: asmtl.
- Cytidine => CMP. ATP + Cytidine <=> ADP + CMP (R00513, EC 2.7.1.48). Catalysed by uridine kinase: si:ch211-243j20.2, uck2b, 112080640, uckl1a, uck1, 111971198, 111975769.
- CMP => Cytidine. CMP + H2O <=> Cytidine + Orthophosphate (R00511, EC 3.1.3.5, 3.1.3.91). Catalysed by 5'-nucleotidase: 111964101, nt5c2l1, 111954014, 112070697, nt5m, 111962181, 112071261, nt5c2a, 111957578, 112069084, 112069085; 5'-nucleotidase: 111954015, 111973410; 7-methylguanosine nucleotidase: 111965073, nt5c3a (111958932), 111972216, 111978358, 112068731.
- Cytidine => CMP. UTP + Cytidine <=> UDP + CMP (R00516). Catalysed by uridine kinase: si:ch211-243j20.2, uck2b, 112080640, uckl1a, uck1, 111971198, 111975769.
- CMP <=> CDP. ATP + CMP <=> ADP + CDP (R00512, EC 2.7.4.14). Catalysed by UMP-CMP kinase: cmpk1, 111979498, 111971837; UMP-CMP kinase 2, mitochondrial: cmpk2.
- CDP => CMP. CDP + H2O <=> CMP + Orthophosphate (R00514, EC 3.6.1.5). Catalysed by apyrase: 111964973, entpd8, 111964004, entpd1, 111959204.
- dCTP => dCMP. dCTP + H2O <=> dCMP + Diphosphate (R01668, EC 3.6.1.12). Catalysed by dCTP diphosphatase: dctpp1 (111958349), 112071580.
- dCMP => dUMP. dCMP + H2O <=> dUMP + Ammonia (R01663, EC 3.5.4.12). Catalysed by dCMP deaminase: 111971607, dctd (111958466).
- dCMP => Deoxycytidine. dCMP + H2O <=> Deoxycytidine + Orthophosphate (R01664, EC 3.1.3.5, 3.1.3.89). Catalysed by 5'-nucleotidase: 111964101, nt5c2l1, 111954014, 112070697, nt5m, 111962181, 112071261, nt5c2a, 111957578, 112069084, 112069085; 5'-deoxynucleotidase: hddc2; 5'-nucleotidase: 111954015, 111973410.
- Deoxycytidine => dCMP. ATP + Deoxycytidine <=> ADP + dCMP (R01666, EC 2.7.1.74). Catalysed by deoxycitidine/deoxyadenosine/deoxyguanosine kinase: 111964472, 111961824, zgc:110540 (111950819).
- dCMP <=> dCDP. ATP + dCMP <=> ADP + dCDP (R01665, EC 2.7.4.14). Catalysed by UMP-CMP kinase: cmpk1, 111979498, 111971837; UMP-CMP kinase 2, mitochondrial: cmpk2.
- 2'-Deoxy-5-hydroxymethylcytidine-5'-diphosphate => 2'-Deoxy-5-hydroxymethylcytidine-5'-triphosphate. 2'-Deoxy-5-hydroxymethylcytidine-5'-diphosphate + ATP <=> 2'-Deoxy-5-hydroxymethylcytidine-5'-triphosphate + ADP (R00139, EC 2.7.4.6). Catalysed by nucleoside-diphosphate kinase: 111967826, 111980681, 111980449, nme6, nme4, nme3, 111969701, 111978402, nme7.
- Deoxycytidine => Deoxyuridine. Deoxycytidine + H2O <=> Deoxyuridine + Ammonia (R02485, EC 3.5.4.5). Catalysed by cytidine deaminase: zgc:103586 (111981360), 111973187, 111969692, cdaa (111976419).
- Cytidine => CMP. GTP + Cytidine <=> GDP + CMP (R00517, EC 2.7.1.48). Catalysed by uridine kinase: si:ch211-243j20.2, uck2b, 112080640, uckl1a, uck1, 111971198, 111975769.
- Cytidine => CMP. dATP + Cytidine <=> dADP + CMP (R01548). Catalysed by uridine kinase: si:ch211-243j20.2, uck2b, 112080640, uckl1a, uck1, 111971198, 111975769.
- Cytidine => Uridine. Cytidine + H2O <=> Uridine + Ammonia (R01878, EC 3.5.4.5). Catalysed by cytidine deaminase: zgc:103586, 111973187, 111969692, cdaa.
- Cytidine => CMP. dGTP + Cytidine <=> dGDP + CMP (R02091). Catalysed by uridine kinase: si:ch211-243j20.2, uck2b, 112080640, uckl1a, uck1, 111971198, 111975769.
- Cytidine => CMP. dCTP + Cytidine <=> dCDP + CMP (R02371). Catalysed by uridine kinase: si:ch211-243j20.2, uck2b, 112080640, uckl1a, uck1, 111971198, 111975769.
- Cytidine => CMP. dUTP + Cytidine <=> dUDP + CMP (R02372). Catalysed by uridine kinase: si:ch211-243j20.2, uck2b, 112080640, uckl1a, uck1, 111971198, 111975769.
- CTP => CDP. CTP + H2O <=> CDP + Orthophosphate (R00569, EC 3.6.1.5). Catalysed by apyrase: 111964973, entpd8, 111964004, entpd1, 111959204.
- P1,P4-Bis(5'-uridyl) tetraphosphate => UTP. P1,P4-Bis(5'-uridyl) tetraphosphate + H2O <=> UTP + UMP (R00969, EC 3.6.1.17). Catalysed by bis(5'-nucleosidyl)-tetraphosphatase: nudt2 (111970424).
- Pseudouridine => Pseudouridine 5'-phosphate. ATP + Pseudouridine <=> ADP + Pseudouridine 5'-phosphate (R03315, EC 2.7.1.83). Catalysed by pseudouridylate synthase / pseudouridine kinase: zgc:136858.

Compounds on the reference map, across all species
UDP; DNA; RNA; CMP; CTP; L-Glutamine; UTP; Urea; beta-Alanine; UMP; Uracil; CDP; 5-Phospho-alpha-D-ribose 1-diphosphate; Carbamoyl phosphate; Thymine; Thymidine; 3-Oxopropanoate; dCMP; Orotate; Uridine; (S)-Dihydroorotate; dTDP; dTMP; dUMP; Cytosine; Malonate; 5,6-Dihydrouracil; N-Carbamoyl-L-aspartate; dCTP; dTTP; dUTP; Cytidine; Deoxyuridine; 2-Deoxy-D-ribose 1-phosphate; dCDP; Barbiturate; Deoxycytidine; 3',5'-Cyclic CMP; 3-Hydroxypropanoate; Orotidine 5'-phosphate; Pseudouridine 5'-phosphate; (R)-3-Amino-2-methylpropanoate; dUDP; 3'-UMP; Carbamate; Pseudouridine; Methylmalonate; 2',3'-Cyclic CMP; 2',3'-Cyclic UMP; 5-Methylcytosine; 3-Ureidopropionate; 5-Hydroxymethyldeoxycytidylate; 5-Methylbarbiturate; 3'-CMP; P1,P4-Bis(5'-uridyl) tetraphosphate; 2'-Deoxy-5-hydroxymethylcytidine-5'-diphosphate; 2'-Deoxy-5-hydroxymethylcytidine-5'-triphosphate; 3-Oxo-3-ureidopropanoate; (Z)-3-Ureidoacrylate peracid; (Z)-3-Peroxyaminoacrylate; Aminoacrylate; Ureidoacrylate; 3-Oxo-3-ureidoisobutyrate; (R)-5,6-Dihydrothymine; (R)-3-Ureidoisobutyrate; 3',5'-Cyclic UMP

Modules complete in this genome
- Pyrimidine degradation, uracil => beta-alanine, thymine => 3-aminoisobutanoate (M00046)
- Pyrimidine ribonucleotide biosynthesis, UMP => UDP/UTP,CDP/CTP (M00052)
- Deoxyribonucleotide biosynthesis, ADP/GDP/CDP/UDP => dATP/dGTP/dCTP/dUTP (M00053)
- Pyrimidine deoxyribonucleotide biosynthesis, UDP => dTTP (M00938)

Related pathways
- Pentose phosphate pathway; Arginine biosynthesis; Alanine, aspartate and glutamate metabolism; Valine, leucine and isoleucine degradation; beta-Alanine metabolism
